Protein homeostasis > ubiquitin-proteasome system > ubiquitin-fold protein conjugation > ubiquitin conjugation (ubiquitylation) > regulatory protein (DA1) of ubiquitin receptor activity
Zea mays, MapMan bin assignment (MapMan store resource 537)

Identifier: 19.2.2.1.6
Parent bin: Protein homeostasis > ubiquitin-proteasome system > ubiquitin-fold protein conjugation > ubiquitin conjugation (ubiquitylation)

Genes assigned to this bin (6):
LOC103643720, LOC103654408, LOC100191921, LOC103639318, LOC100279838, LOC100281489
